EMBL GEMs Nitrincola nitratireducens AK23: Lipopolysaccharide Biosynthesis / Recycling
Organism: Nitrincola nitratireducens AK23
19 reactions and 12 genes.
The model file names no subsystems; reactions are grouped by the subsystem or pathway that their identifiers have in BiGG, VMH, KEGG or MetaCyc, so a group may be only a fragment of its pathway.

reaction | equation | compartment | EC | gene rule | PMID
3-deoxy -D-manno-octulosonic -acid 8-phosphate synthase | D-Arabinose 5-phosphate + H2O + Phosphoenolpyruvate → 3-Deoxy-D-manno-octulosonate 8-phosphate + Phosphate | cytosol | 2.5.1.55 | WP_036508837.1 | -
3-deoxy-manno-octulosonate-8-phosphatase | H2O + 3-Deoxy-D-manno-octulosonate 8-phosphate → 3-Deoxy-D-manno-2-octulosonate + Phosphate | cytosol | 3.1.3.45 | WP_036506363.1 | -
3-deoxy-manno-octulosonate cytidylyltransferase | CTP + 3-Deoxy-D-manno-2-octulosonate → CMP-3-deoxy-D-manno-octulosonate + Diphosphate | cytosol | 2.7.7.38 | - | -
3-deoxy-D-manno-octulosonic acid transferase | CMP-3-deoxy-D-manno-octulosonate + 2,3,2'3'-Tetrakis(beta-hydroxymyristoyl)-D-glucosaminyl-1,6-beta-D-glucosamine 1,4'-bisphosphate → CMP + H+ + KDO-lipid IV(A) | cytosol | 2.4.99.12 | WP_036507580.1 | -
3-deoxy-D-manno-octulosonic acid transferase | CMP-3-deoxy-D-manno-octulosonate + KDO-lipid IV(A) → CMP + H+ + KDO(2)-lipid IV(A) | cytosol | 2.4.99.13 | WP_036507580.1 | -
Endotoxin Synthesis (lauroyl transferase) | Dodecanoyl-ACP (n-C12:0ACP) + KDO(2)-lipid IV(A) → Acyl carrier protein + KDO(2)-lipid IV(A) with laurate | cytosol | 2.3.1.241 | WP_036508064.1 | -
UDP-N-acetylglucosamine acyltransferase | (R)-3-Hydroxytetradecanoyl-[acyl-carrier protein] + UDP-N-acetyl-D-glucosamine ⇌ Acyl carrier protein + UDP-3-O-(3-hydroxytetradecanoyl)-N-acetylglucosamine | cytosol | 2.3.1.129 | WP_081763723.1 or (WP_010323864.1 and WP_081763723.1) | -
UDP-3-O-acetylglucosamine deacetylase | H2O + UDP-3-O-(3-hydroxytetradecanoyl)-N-acetylglucosamine → Acetate + UDP-3-O-(3-hydroxytetradecanoyl)-D-glucosamine | cytosol | 3.5.1.108 | WP_081763769.1 | -
UDP-3-O-(3-hydroxymyristoyl)glucosamine acyltransferase | (R)-3-Hydroxytetradecanoyl-[acyl-carrier protein] + UDP-3-O-(3-hydroxytetradecanoyl)-D-glucosamine → Acyl carrier protein + H+ + UDP-2,3-bis(3-hydroxytetradecanoyl)glucosamine | cytosol | 2.3.1.191 | WP_036508287.1 | -
Lipid A disaccaride synthase | 2,3-Bis(3-hydroxytetradecanoyl)-beta-D-glucosaminyl 1-phosphate + UDP-2,3-bis(3-hydroxytetradecanoyl)glucosamine → H+ + Lipid A Disaccharide + UDP | cytosol | 2.4.1.182 | WP_036508292.1 | -
Tetraacyldisaccharide 4'kinase | ATP + Lipid A Disaccharide → ADP + H+ + 2,3,2'3'-Tetrakis(beta-hydroxymyristoyl)-D-glucosaminyl-1,6-beta-D-glucosamine 1,4'-bisphosphate | cytosol | 2.7.1.130 | WP_036510572.1 | -
UDP-sugar hydrolase | H2O + UDP-2,3-bis(3-hydroxytetradecanoyl)glucosamine → 2 H+ + 2,3-Bis(3-hydroxytetradecanoyl)-beta-D-glucosaminyl 1-phosphate + UMP | cytosol | 3.6.1.54 | WP_036510599.1 | -
Endotoxin Synthesis (myristoyl transferase) | KDO(2)-lipid IV(A) with laurate + Myristoyl-ACP (n-C14:0ACP) → Acyl carrier protein + KDO(2)-lipid (A) | cytosol | 2.3.1.243 | - | -
Lipid A transport via ABC system (periplasm) | ATP [cytosol] + H2O [cytosol] + KDO(2)-lipid (A) [cytosol] → ADP [cytosol] + H+ [cytosol] + Phosphate [cytosol] + KDO(2)-lipid (A) [periplasm] | several | - | WP_036512314.1 | -
Lipid A transport via vector (periplasm to extracellular) | KDO(2)-lipid (A) [periplasm] → KDO(2)-lipid (A) [extracellular space] | several | - | - | -
Galactosyltransferase LPS O antigen biosynthesis | Undecaprenyl phosphate + UDPgalactose → UMP + Undecaprenyl-diphosphate-galactose | cytosol | - | - | -
Rhamnosyl transferase LPS O antigen biosynthesis | DTDP-L-rhamnose + Undecaprenyl-diphosphate-galactose → DTDP + H+ + Undecaprenyl-diphosphate-galactose-rhamnose | cytosol | - | - | -
Mannosyl transferase LPS O antigen biosynthesis | GDP-D-mannose + Undecaprenyl-diphosphate-galactose-rhamnose → GDP + H+ + Undecaprenyl-diphosphate-galactose-rhamnose-mannose | cytosol | - | - | -
Abequosyl transferase LPS O antigen biosynthesis | Undecaprenyl-diphosphate-galactose-rhamnose-mannose + CDP-abequose → CDP + H+ + Undecaprenyl diphosphate galactose-rhamnose-mannose-abequose | cytosol | - | - | -